A KEGG organism pathway
Organism: Bdellovibrio bacteriopascens (Prokaryotes > Bacteria > Bdellovibrionota > Bdellovibrio)
Genes are placed on KEGG's reference pathway by orthology. The organism may not use every step.
Only part of this genome's gene assignments is listed here.

Reactions
UDP-2,3-bis(3-hydroxytetradecanoyl)glucosamine + Lipid X => Lipid A disaccharide. UDP-2,3-bis(3-hydroxytetradecanoyl)glucosamine + Lipid X <=> UDP + Lipid A disaccharide (R04606, EC 2.4.1.182). Catalysed by lipid-A-disaccharide synthase: lpxB (QJS83_16280).
Lipid A disaccharide => 2,3,2'3'-Tetrakis(3-hydroxytetradecanoyl)-D-glucosaminyl-1,6-beta-D-glucosamine 1,4'-bisphosphate. ATP + Lipid A disaccharide <=> ADP + 2,3,2'3'-Tetrakis(3-hydroxytetradecanoyl)-D-glucosaminyl-1,6-beta-D-glucosamine 1,4'-bisphosphate (R04657, EC 2.7.1.130). Catalysed by tetraacyldisaccharide 4'-kinase: lpxK (QJS83_16275).

Name of this pathway: Lipopolysaccharide biosynthesis - Bdellovibrio bacteriopascens
KEGG pathway bdv00540
Class: Metabolism > Glycan biosynthesis and metabolism

Lipopolysaccharide (LPS) is the major component of the outer membrane of Gram-negative bacteria consisting of three domains: a hydrophobic anchor called lipid A, a non-repeating core oligosaccharide (OS) and a repetitive glycan polymer called O-antigen or O-polysaccharide (O-PS). The enzymes for the biosynthesis of lipid A are well conserved among Gram-negative bacterial species. The core OS connecting lipid A with O-antigen is divided into inner and outer parts. Five core types, K-12 and R1-R4, are identified in Escherichia coli, with the common inner part composed of Kdo (ketodeoxyoctulosonic acid) and Hep (heptose) residues and the outer part made of various sugar residues. O-antigen is the most variable part used for serotyping of pathogenic Escherichia coli, where about 170 types are known. All three domains are involved in toxicity, pathogenicity, antimicrobial resistance and other activities.
